Redox homeostasis > glutathione-based redox regulation > glutathione S-transferase activities > class TCHQD glutathione S-transferase
Trifolium pratense, MapMan bin assignment (PLAZA 5.0)

Identifier: 10.3.3.6
Parent bin: Redox homeostasis > glutathione-based redox regulation > glutathione S-transferase activities

Genes assigned to this bin (1):
- TPR.G21851
